# INHBB
Organism: Gallus gallus
Protein name: Inhibin beta B chain

Receptors in cell-cell communication lists:
1. ACVR1B: listed by ConnectomeDB2025; inferred from the human pair; PMID 11266516, 15196700
2. ACVR1C: listed by ConnectomeDB2025; inferred from the human pair; PMID 15196700
3. ACVR2A (Activin receptor type-2A): listed by ConnectomeDB2025; inferred from the human pair; PMID 15196700, 28126904, 35643319, 9872992
4. ACVR2B (Activin receptor type-2B): listed by ConnectomeDB2025; inferred from the human pair; PMID 9202237
5. ATVR1: listed by ConnectomeDB2025; inferred from the human pair; PMID 32515349
6. BMPR2: listed by ConnectomeDB2025; inferred from the human pair; PMID 28126904, 35643319
7. TGFBR3: listed by ConnectomeDB2025; inferred from the human pair; PMID 10746731